LPS lipid A biosynthesis in Laribacter hongkongensis HLHK9

Class: Bacterial outer membrane biogenesis. Proteins placed by automatic annotation (unreviewed entries).

Member: glucosamine-1-phosphate N-acetyltransferase (EC 2.3.1.157); UDP-N-acetylglucosamine diphosphorylase (EC 2.7.7.23). Genes: glmU (LHK_02999, C1D5G0)
  alpha-D-glucosamine 1-phosphate + acetyl-CoA = N-acetyl-alpha-D-glucosamine 1-phosphate + CoA + H(+) [RHEA:13725]
  N-acetyl-alpha-D-glucosamine 1-phosphate + UTP + H(+) = UDP-N-acetyl-alpha-D-glucosamine + diphosphate [RHEA:13509]
Member: UDP-3-O-(3-hydroxymyristoyl)glucosamine N-acyltransferase (EC 2.3.1.191). Genes: lpxD (LHK_02281, C1DAF0)
  a UDP-3-O-[(3R)-3-hydroxyacyl]-alpha-D-glucosamine + a (3R)-hydroxyacyl-[ACP] = a UDP-2-N,3-O-bis[(3R)-3-hydroxyacyl]-alpha-D-glucosamine + holo-[ACP] + H(+) [RHEA:53836]
Member: lipid-A-disaccharide synthase (EC 2.4.1.182). Genes: lpxB (LHK_02278, C1DAE7)
  a lipid X + a UDP-2-N,3-O-bis[(3R)-3-hydroxyacyl]-alpha-D-glucosamine = a lipid A disaccharide + UDP + H(+) [RHEA:67828]
